Organism: Rattus norvegicus (translated from human by orthology)
Evidence: text mining, prediction, high-throughput screens or automatic expansion of pathway diagrams; not curated as such by hand

Text-mined or predicted regulation:
Foxa1 regulates transcription of [this gene product] [PAZAR, DoRothEA confidence D; PMID 21572391]
Transcription factors without a cited paper, each regulates transcription of [this gene product]: A0A8I5ZMQ8 [HOCOMOCO, JASPAR, PAZAR, DoRothEA confidence C]; A6IHU9, Egr1, Esr1, Prdm14, Tal1, Tfap2c [PAZAR, DoRothEA confidence D]; Gata3 [HOCOMOCO, PAZAR, DoRothEA confidence C]

Target: A6HDC6
Identifier: A6HDC6